# External stimuli response > symbiont > symbiosis signalling pathway > NSP1-NSP2 nodulation initiation complex > component NSP1

Organism: Oropetium thomaeum
Source: MapMan bin assignment (PLAZA 5.0)

Genes assigned to this bin (2):
- Ot_Chr4_g26520
- Ot_Chr7_g16815

Identifier: 26.10.1.6.1
Parent bin: External stimuli response > symbiont > symbiosis signalling pathway > NSP1-NSP2 nodulation initiation complex
